Methylglyoxal degradation in Phenylobacterium hankyongense

Class: Secondary metabolite metabolism. Proteins placed by automatic annotation (unreviewed entries).

Sub-pathway: (R)-lactate from methylglyoxal
Step 2 of 2: hydroxyacylglutathione hydrolase (EC 3.1.2.6). Genes: gloB (DJ021_09100, A0A328AZ72)
  an S-(2-hydroxyacyl)glutathione + H2O = a 2-hydroxy carboxylate + glutathione + H(+) [RHEA:21864]
